Pathway: Vancomycin resistance - Arcobacter cloacae
KEGG pathway aclo01502
Organism: Arcobacter cloacae (Prokaryotes > Bacteria > Campylobacterota > Arcobacter)
Genes are placed on KEGG's reference pathway by orthology. The organism may not use every step.
Class: Human Diseases > Drug resistance: antimicrobial

Genes
* ACLO_2030: two-component system response regulator [K18344]
* ACLO_1418: two-component system response regulator [K18344]
* ACLO_1539: two-component system response regulator [K18344]
* ACLO_1804: two-component system response regulator [K18344]
* ddlA (ACLO_0860): D-alanine--D-alanine ligase [K01921; EC 6.3.2.4]
* alr (ACLO_1878): alanine racemase [K01775; EC 5.1.1.1]
* murF (ACLO_0862): D-alanyl-D-alanine-adding enzyme [K01929; EC 6.3.2.10]
* mraY (ACLO_2295): phospho-N-acetylmuramoyl-pentapeptide transferase [K01000; EC 2.7.8.13]
* murG (ACLO_2306): N-acetylglucosaminyl transferase [K02563; EC 2.4.1.227]
